A KEGG organism pathway
Organism: Eubacterium maltosivorans (Prokaryotes > Bacteria > Clostridia > Eubacterium)
The steps and any description are KEGG's general ones. This genome's genes are matched to them by orthology.

## Interactions and regulation (reference wiring, genes placed by orthology)
  Key: -> activation, -| inhibition, => induced expression, =| repressed expression, --- binding, -+- dissociation, ..> indirect effect, -/- lost interaction, ... state change.
  CPZ25_010210 [nagZ] -| CPZ25_011415 [blaI] (indirect effect)
  beta-Lactam antibiotics -| CPZ25_005530 [mrcA]/CPZ25_019025 [mrcA]
  beta-Lactam antibiotics -> blaR1
  blaR1 -| CPZ25_011415 [blaI]

## Genes
  CPZ25_010210: beta-hexosaminidase [K01207; EC 3.2.1.52]
  blaR1 (CPZ25_011420): BlaR1 family beta-lactam sensor/signal transducer [K02172]
  CPZ25_011415: BlaI/MecI/CopY family transcriptional regulator [K02171]
  CPZ25_005530: hypothetical protein [K05366; EC 2.4.99.28, 3.4.16.4]
  CPZ25_019025: PBP1A family penicillin-binding protein [K05366; EC 2.4.99.28, 3.4.16.4]

This pathway is beta-Lactam resistance - Eubacterium maltosivorans.
KEGG pathway emt01501
Class: Human Diseases > Drug resistance: antimicrobial
